A KEGG organism pathway
Organism: Dyella thiooxydans (Prokaryotes > Bacteria > other Gammaproteobacteria > Dyella)
Projected from a reference pathway through KEGG orthologs, so not all of it need apply to this organism.

[Reactions]
trans-Cinnamate => cis-3-(3-Carboxyethenyl)-3,5-cyclohexadiene-1,2-diol. trans-Cinnamate + Oxygen + NADH + H+ <=> cis-3-(3-Carboxyethenyl)-3,5-cyclohexadiene-1,2-diol + NAD+ (R06783, EC 1.14.12.19). Catalysed by 3-phenylpropionate/trans-cinnamate dioxygenase ferredoxin component: ATSB10_17600.
Phenylpropanoate => cis-3-(Carboxy-ethyl)-3,5-cyclo-hexadiene-1,2-diol. Phenylpropanoate + Oxygen + NADH + H+ <=> cis-3-(Carboxy-ethyl)-3,5-cyclo-hexadiene-1,2-diol + NAD+ (R06782, EC 1.14.12.19). Catalysed by 3-phenylpropionate/trans-cinnamate dioxygenase ferredoxin component: ATSB10_17600.
Phenylpyruvate <=> L-Phenylalanine. L-Phenylalanine + 2-Oxoglutarate <=> Phenylpyruvate + L-Glutamate (R00694, EC 2.6.1.1, 2.6.1.57, 2.6.1.9). Catalysed by aspartate aminotransferase: ATSB10_02080; histidinol-phosphate aminotransferase: ATSB10_07680; aromatic-amino-acid transaminase: ATSB10_26560.
Phenylpyruvate => 2-Hydroxyphenylacetate. Phenylpyruvate + Oxygen <=> 2-Hydroxyphenylacetate + CO2 (R01372, EC 1.13.11.27). Catalysed by 4-hydroxyphenylpyruvate dioxygenase: ATSB10_35730.
2-Phenylacetamide => Phenylacetic acid. 2-Phenylacetamide + H2O <=> Phenylacetic acid + Ammonia (R02540, EC 3.5.1.4). Catalysed by amidase: ATSB10_14100.
L-Phenylalanine => 2-Phenylacetamide. L-Phenylalanine + Oxygen <=> 2-Phenylacetamide + CO2 (R00698, EC 1.11.1.21). Catalysed by catalase-peroxidase: ATSB10_12680.
L-Phenylalanine => L-Tyrosine. Tetrahydrobiopterin + L-Phenylalanine + Oxygen <=> Dihydrobiopterin + L-Tyrosine + H2O (R01795, EC 1.14.16.1). Catalysed by phenylalanine-4-hydroxylase: ATSB10_29710.

The pathway described above: Phenylalanine metabolism - Dyella thiooxydans
KEGG pathway dtx00360
Class: Metabolism > Amino acid metabolism
